EMBL GEMs Desulfococcus multivorans DSM 2059: Anaplerotic Reactions
Organism: Desulfococcus multivorans DSM 2059
6 reactions and 6 genes.
The model file names no subsystems; reactions are grouped by the subsystem or pathway that their identifiers have in BiGG, VMH, KEGG or MetaCyc, so a group may be only a fragment of its pathway.

reaction | equation | compartment | EC | gene rule | PMID
ICL: Isocitrate lyase | Isocitrate => Glyoxylate + Succinate | cytosol | 4.1.3.1 | WP_020876351.1 | -
ME1: Malic enzyme (NAD) | L-Malate + NAD+ => CO2 + NADH + Pyruvate | cytosol | 1.1.1.39 | WP_020877386.1 | -
PPA: Inorganic diphosphatase | H2O + Diphosphate => H+ + 2 Phosphate | cytosol | 3.6.1.1 | WP_020876952.1 or WP_020878318.1 | -
PPA2: Inorganic triphosphatase | H2O + Inorganic triphosphate => H+ + Phosphate + Diphosphate | cytosol | 3.6.1.25 | WP_020878318.1 | -
PPC: Phosphoenolpyruvate carboxylase | CO2 + H2O + Phosphoenolpyruvate => H+ + Oxaloacetate + Phosphate | cytosol | 4.1.1.31 | WP_040415457.1 | -
PPCK: Phosphoenolpyruvate carboxykinase | ATP + Oxaloacetate => ADP + CO2 + Phosphoenolpyruvate | cytosol | 4.1.1.49 | WP_020875462.1 | -